Organism: Trifolium pratense
Source: PlantRegMap
Method: promoter motif matches that lie in conserved elements or pass the FunTFBS conservation filter

Targets with a functional binding site (FunTFBS) (7):
Tp57577_TGAC_v2_gene38613, Tp57577_TGAC_v2_gene15103, Tp57577_TGAC_v2_gene3314, Tp57577_TGAC_v2_gene37671, Tp57577_TGAC_v2_gene7639, Tp57577_TGAC_v2_gene3251, Tp57577_TGAC_v2_gene25326

Targets with a motif in a conserved element (79):
Tp57577_TGAC_v2_gene8909, Tp57577_TGAC_v2_gene16776, Tp57577_TGAC_v2_gene15280, Tp57577_TGAC_v2_gene4102, Tp57577_TGAC_v2_gene23971, Tp57577_TGAC_v2_gene25878, Tp57577_TGAC_v2_gene17300, Tp57577_TGAC_v2_gene6467, Tp57577_TGAC_v2_gene26153, Tp57577_TGAC_v2_gene23984, Tp57577_TGAC_v2_gene38422, Tp57577_TGAC_v2_gene16693, Tp57577_TGAC_v2_gene15351, Tp57577_TGAC_v2_gene34699, Tp57577_TGAC_v2_gene19473, Tp57577_TGAC_v2_gene37132, Tp57577_TGAC_v2_gene5203, Tp57577_TGAC_v2_gene16768, Tp57577_TGAC_v2_gene8341, Tp57577_TGAC_v2_gene37843, Tp57577_TGAC_v2_gene23363, Tp57577_TGAC_v2_gene27334, Tp57577_TGAC_v2_gene20068, Tp57577_TGAC_v2_gene6607, Tp57577_TGAC_v2_gene6983,
Tp57577_TGAC_v2_gene405, Tp57577_TGAC_v2_gene13999, Tp57577_TGAC_v2_gene19148, Tp57577_TGAC_v2_gene28631, Tp57577_TGAC_v2_gene8415, Tp57577_TGAC_v2_gene6733, Tp57577_TGAC_v2_gene29660, Tp57577_TGAC_v2_gene13726, Tp57577_TGAC_v2_gene11244, Tp57577_TGAC_v2_gene33435, Tp57577_TGAC_v2_gene21673, Tp57577_TGAC_v2_gene16709, Tp57577_TGAC_v2_gene16378, Tp57577_TGAC_v2_gene26004, Tp57577_TGAC_v2_gene25939, Tp57577_TGAC_v2_gene10526, Tp57577_TGAC_v2_gene20099, Tp57577_TGAC_v2_gene18264, Tp57577_TGAC_v2_gene6386, Tp57577_TGAC_v2_gene6461, Tp57577_TGAC_v2_gene9816, Tp57577_TGAC_v2_gene40335, Tp57577_TGAC_v2_gene6316, Tp57577_TGAC_v2_gene32839, Tp57577_TGAC_v2_gene8101,
Tp57577_TGAC_v2_gene17841, Tp57577_TGAC_v2_gene2862, Tp57577_TGAC_v2_gene14636, Tp57577_TGAC_v2_gene11567, Tp57577_TGAC_v2_gene37618, Tp57577_TGAC_v2_gene28789, Tp57577_TGAC_v2_gene15528, Tp57577_TGAC_v2_gene6397, Tp57577_TGAC_v2_gene40278, Tp57577_TGAC_v2_gene32404, Tp57577_TGAC_v2_gene13317, Tp57577_TGAC_v2_gene34273, Tp57577_TGAC_v2_gene39040, Tp57577_TGAC_v2_gene26895, Tp57577_TGAC_v2_gene10072, Tp57577_TGAC_v2_gene21189, Tp57577_TGAC_v2_gene20964, Tp57577_TGAC_v2_gene20212, Tp57577_TGAC_v2_gene26768, Tp57577_TGAC_v2_gene36696, Tp57577_TGAC_v2_gene21439, Tp57577_TGAC_v2_gene13290, Tp57577_TGAC_v2_gene29178, Tp57577_TGAC_v2_gene20438, Tp57577_TGAC_v2_gene33436,
Tp57577_TGAC_v2_gene24412, Tp57577_TGAC_v2_gene32746, Tp57577_TGAC_v2_gene38323, Tp57577_TGAC_v2_gene36747

Regulon: Tp57577_TGAC_v2_gene15130 targets
